Organism: Mycobacteroides abscessus ATCC 19977. Proteins placed by automatic annotation (unreviewed entries).

Member: UDP-N-acetylglucosamine diphosphorylase (EC 2.7.7.23); glucosamine-1-phosphate N-acetyltransferase (EC 2.3.1.157). Genes: glmU (MAB_1148c, B1MKE4)
  N-acetyl-alpha-D-glucosamine 1-phosphate + UTP + H(+) = UDP-N-acetyl-alpha-D-glucosamine + diphosphate [RHEA:13509]
  alpha-D-glucosamine 1-phosphate + acetyl-CoA = N-acetyl-alpha-D-glucosamine 1-phosphate + CoA + H(+) [RHEA:13725]

Pathway: LPS lipid A biosynthesis (bacterial outer membrane biogenesis) in Mycobacteroides abscessus ATCC 19977.
